A KEGG organism pathway
Organism: Hydrocurvibacter mobilis (Prokaryotes > Bacteria > Campylobacterota > Hydrocurvibacte)
The steps and any description are KEGG's general ones. This genome's genes are matched to them by orthology.
Only part of this genome's gene assignments is listed here.

Reactions
  5,10-Methylenetetrahydrofolate <=> 5,10-Methenyltetrahydrofolate. 5,10-Methylenetetrahydrofolate + NADP+ <=> 5,10-Methenyltetrahydrofolate + NADPH (R01220, EC 1.5.1.5). Catalysed by methylenetetrahydrofolate dehydrogenase (NADP+) / methenyltetrahydrofolate cyclohydrolase: folD (WCX87_05355).
  5,10-Methenyltetrahydrofolate <=> 10-Formyltetrahydrofolate. 5,10-Methenyltetrahydrofolate + H2O <=> 10-Formyltetrahydrofolate + H+ (R01655, EC 3.5.4.9). Catalysed by methylenetetrahydrofolate dehydrogenase (NADP+) / methenyltetrahydrofolate cyclohydrolase: folD.
  L-Methionine => S-Adenosyl-L-methionine. Orthophosphate + Diphosphate + S-Adenosyl-L-methionine <=> ATP + L-Methionine + H2O (R00177, EC 2.5.1.6). Catalysed by S-adenosylmethionine synthetase: metK (WCX87_04550), metK (WCX87_09055).
  5-Methyltetrahydrofolate <=> Tetrahydrofolate. 5-Methyltetrahydrofolate + L-Homocysteine <=> Tetrahydrofolate + L-Methionine (R00946, EC 2.1.1.13). Catalysed by 5-methyltetrahydrofolate--homocysteine methyltransferase: metH (WCX87_00550).
  5,10-Methenyltetrahydrofolate => Tetrahydrofolate. 5'-Phosphoribosylglycinamide + 5,10-Methenyltetrahydrofolate + H2O <=> 5'-Phosphoribosyl-N-formylglycinamide + Tetrahydrofolate (R04326, EC 2.1.2.2). Catalysed by phosphoribosylglycinamide formyltransferase 1: purN (WCX87_00980).
  10-Formyltetrahydrofolate => Tetrahydrofolate. 10-Formyltetrahydrofolate + H2O <=> Formate + Tetrahydrofolate (R00944, EC 3.5.1.10). Catalysed by formyltetrahydrofolate deformylase: purU (WCX87_05475).
  10-Formyltetrahydrofolate <=> Tetrahydrofolate. 10-Formyltetrahydrofolate + 5'-Phosphoribosylglycinamide <=> Tetrahydrofolate + 5'-Phosphoribosyl-N-formylglycinamide (R04325, EC 2.1.2.2). Catalysed by phosphoribosylglycinamide formyltransferase 1: purN.
  10-Formyltetrahydrofolate <=> Tetrahydrofolate. 10-Formyltetrahydrofolate + 1-(5'-Phosphoribosyl)-5-amino-4-imidazolecarboxamide <=> Tetrahydrofolate + 1-(5'-Phosphoribosyl)-5-formamido-4-imidazolecarboxamide (R04560, EC 2.1.2.3). Catalysed by phosphoribosylaminoimidazolecarboxamide formyltransferase / IMP cyclohydrolase: purH (WCX87_03315).

Name of this pathway: One carbon pool by folate - Hydrocurvibacter mobilis
KEGG pathway hmz00670
Class: Metabolism > Metabolism of cofactors and vitamins
